A KEGG organism pathway
Organism: Acropora muricata (staghorn coral) (Eukaryotes > Animals > other Eumetazoa > Cnidarians)
Genes are placed on KEGG's reference pathway by orthology. The organism may not use every step.
Only part of this genome's gene assignments is listed here.

Reactions:
N6-(L-1,3-Dicarboxypropyl)-L-lysine <=> L-Lysine. N6-(L-1,3-Dicarboxypropyl)-L-lysine + NAD+ + H2O <=> L-Lysine + 2-Oxoglutarate + NADH + H+ (R00715, EC 1.5.1.7). Catalysed by saccharopine dehydrogenase (NAD+, L-lysine forming): 136929828.

This pathway is Lysine biosynthesis - Acropora muricata (staghorn coral).
KEGG pathway amua00300
Class: Metabolism > Amino acid metabolism
